Bacterial secretion system - Maribacter litopenaei
KEGG pathway mlio03070
Organism: Maribacter litopenaei (Prokaryotes > Bacteria > Bacteroidota > Maribacter)
Genes are placed on KEGG's reference pathway by orthology. The organism may not use every step.
Only part of this genome's gene assignments is listed here.
Class: Environmental Information Processing > Membrane transport

Genes
secE (NYZ99_13595): preprotein translocase subunit SecE [K03073]
secG (NYZ99_16875): preprotein translocase subunit SecG [K03075]
ffh (NYZ99_03985): signal recognition particle subunit SRP54 [K03106; EC 3.6.5.4]
tatC (NYZ99_06025): sec-independent protein translocase protein TatC [K03118]
yajC (NYZ99_05370): preprotein translocase subunit YajC [K03210]
NYZ99_16790: TolC family protein [K12340]
